Pentose and glucuronate interconversion in Niastella vici

Class: Carbohydrate metabolism. Proteins placed by automatic annotation (unreviewed entries).

Member: mannonate dehydratase (EC 4.2.1.8). Genes: uxuA (A3860_31465, A0A1V9FTX8), uxuA (A3860_20770, A0A1V9G1H1)
  D-mannonate = 2-dehydro-3-deoxy-D-gluconate + H2O [RHEA:20097]
Member: glucuronate isomerase (EC 5.3.1.12). Genes: uxaC (A3860_20435, A0A1V9G179)
  aldehydo-D-galacturonate = keto-D-tagaturonate [RHEA:27702]
  D-glucuronate = D-fructuronate [RHEA:13049]
